Pathway: Other glycan degradation - Cardiocondyla obscurior
KEGG pathway cobs00511
Organism: Cardiocondyla obscurior (Eukaryotes > Animals > Insects > Hymenoptera)
The steps and any description are KEGG's general ones. This genome's genes are matched to them by orthology.
Only part of this genome's gene assignments is listed here.
Class: Metabolism > Glycan biosynthesis and metabolism

## Genes
Alpha-man-iib (139109737): alpha-mannosidase [K01191; EC 3.2.1.24]
Beta-man (139110367): beta-mannosidase [K01192; EC 3.2.1.25]
139101554: lysosomal acid glucosylceramidase-like isoform X1 [K01201; EC 3.2.1.45]
Fuca (139110015): alpha-L-fucosidase [K01206; EC 3.2.1.51]
139101518: N4-(beta-N-acetylglucosaminyl)-L-asparaginase [K01444; EC 3.5.1.26]
139107373: beta-galactosidase [K12309; EC 3.2.1.23]
Lmanii (139109258): lysosomal alpha-mannosidase [K12311; EC 3.2.1.24]
139101517: hexosaminidase [K12373; EC 3.2.1.52]
Hexo1 (139109860): hexosaminidase [K12373; EC 3.2.1.52]
139108323: hexosaminidase D isoform X1 [K14459; EC 3.2.1.52]
Fdl (139106318): beta-hexosaminidase Fdl [K20730; EC 3.2.1.52]
